A KEGG organism pathway
Organism: Sinomicrobium kalidii (Prokaryotes > Bacteria > Bacteroidota > Sinomicrobium)
Genes are placed on KEGG's reference pathway by orthology. The organism may not use every step.
Only part of this genome's gene assignments is listed here.

Genes
  ffs (LS482_20150): signal recognition particle 4.5S RNA [K01983]
  secA (LS482_15650): preprotein translocase subunit SecA [K03070; EC 7.4.2.8]
  secE (LS482_04160): preprotein translocase subunit SecE [K03073]
  secG (LS482_05710): preprotein translocase subunit SecG [K03075]
  secY (LS482_12790): preprotein translocase subunit SecY [K03076]
  lepB (LS482_02300): signal peptidase I [K03100; EC 3.4.21.89]
  lepB (LS482_02315): signal peptidase I [K03100; EC 3.4.21.89]
  ffh (LS482_12945): signal recognition particle subunit SRP54 [K03106; EC 3.6.5.4]
  ftsY (LS482_15495): fused signal recognition particle receptor [K03110]
  tatC (LS482_15025): sec-independent protein translocase protein TatC [K03118]
  yajC (LS482_03515): preprotein translocase subunit YajC [K03210]
  yidC (LS482_12435): YidC/Oxa1 family membrane protein insertase [K03217]
  secDF (LS482_04620): SecD/SecF fusion protein [K12257]

This pathway is Protein export - Sinomicrobium kalidii.
KEGG pathway sinh03060
Class: Genetic Information Processing > Folding, sorting and degradation
